Organism: Ascoidea rubescens DSM 1968. Proteins placed by automatic annotation (unreviewed entries).

Member: purine-nucleoside phosphorylase (EC 2.4.2.1). Genes: ASCRUDRAFT_73469 (A0A1D2VPW9)
  a purine D-ribonucleoside + phosphate = a purine nucleobase + alpha-D-ribose 1-phosphate [RHEA:19805]

Pathway: purine nucleoside salvage (purine metabolism) in Ascoidea rubescens DSM 1968.
